Pathway: Lipopolysaccharide biosynthesis - Formosa sediminum
KEGG pathway fop00540
Organism: Formosa sediminum (Prokaryotes > Bacteria > Bacteroidota > Formosa)
Projected from a reference pathway through KEGG orthologs, so not all of it need apply to this organism.
Class: Metabolism > Glycan biosynthesis and metabolism

KDO2-lipid A biosynthesis, Raetz pathway, LpxL-LpxM type (module M00060, partly present)
1. UDP-N-acetyl-alpha-D-glucosamine => UDP-3-O-(3-hydroxytetradecanoyl)-N-acetylglucosamine. (3R)-3-Hydroxytetradecanoyl-[acyl-carrier protein] + UDP-N-acetyl-alpha-D-glucosamine <=> Acyl-carrier protein + UDP-3-O-(3-hydroxytetradecanoyl)-N-acetylglucosamine (R04567, EC 2.3.1.129). Catalysed by UDP-N-acetylglucosamine acyltransferase: lpxA (FNB79_13855).
2. UDP-3-O-(3-hydroxytetradecanoyl)-N-acetylglucosamine => UDP-3-O-(3-hydroxytetradecanoyl)-D-glucosamine. UDP-3-O-(3-hydroxytetradecanoyl)-N-acetylglucosamine + H2O <=> UDP-3-O-(3-hydroxytetradecanoyl)-D-glucosamine + Acetate (R04587, EC 3.5.1.108). Catalysed by UDP-3-O-[3-hydroxymyristoyl] N-acetylglucosamine deacetylase / 3-hydroxyacyl-[acyl-carrier-protein] dehydratase: FNB79_13860.
3. UDP-3-O-(3-hydroxytetradecanoyl)-D-glucosamine => UDP-2,3-bis(3-hydroxytetradecanoyl)glucosamine. UDP-3-O-(3-hydroxytetradecanoyl)-D-glucosamine + (3R)-3-Hydroxytetradecanoyl-[acyl-carrier protein] <=> UDP-2,3-bis(3-hydroxytetradecanoyl)glucosamine + Acyl-carrier protein (R04550, EC 2.3.1.191). Catalysed by UDP-3-O-[3-hydroxymyristoyl] glucosamine N-acyltransferase: FNB79_13845, lpxD (FNB79_13865).
4. UDP-2,3-bis(3-hydroxytetradecanoyl)glucosamine => Lipid X. UDP-2,3-bis(3-hydroxytetradecanoyl)glucosamine + H2O <=> UMP + Lipid X (R04549, EC 3.6.1.54). Catalysed by UDP-2,3-diacylglucosamine hydrolase: FNB79_04525.
5. UDP-2,3-bis(3-hydroxytetradecanoyl)glucosamine + Lipid X => Lipid A disaccharide. UDP-2,3-bis(3-hydroxytetradecanoyl)glucosamine + Lipid X <=> UDP + Lipid A disaccharide (R04606, EC 2.4.1.182). Catalysed by lipid-A-disaccharide synthase: lpxB (FNB79_06350).
6. Lipid A disaccharide => 2,3,2'3'-Tetrakis(3-hydroxytetradecanoyl)-D-glucosaminyl-1,6-beta-D-glucosamine 1,4'-bisphosphate. ATP + Lipid A disaccharide <=> ADP + 2,3,2'3'-Tetrakis(3-hydroxytetradecanoyl)-D-glucosaminyl-1,6-beta-D-glucosamine 1,4'-bisphosphate (R04657, EC 2.7.1.130). Catalysed by tetraacyldisaccharide 4'-kinase: lpxK (FNB79_07065).
7. 2,3,2'3'-Tetrakis(3-hydroxytetradecanoyl)-D-glucosaminyl-1,6-beta-D-glucosamine 1,4'-bisphosphate => 3-Deoxy-D-manno-octulosonyl-lipid IV(A). 2,3,2'3'-Tetrakis(3-hydroxytetradecanoyl)-D-glucosaminyl-1,6-beta-D-glucosamine 1,4'-bisphosphate + CMP-3-deoxy-D-manno-octulosonate <=> 3-Deoxy-D-manno-octulosonyl-lipid IV(A) + CMP (R04658, EC 2.4.99.12). Catalysed by 3-deoxy-D-manno-octulosonic-acid transferase: FNB79_02510.
8. 3-Deoxy-D-manno-octulosonyl-lipid IV(A) => KDO2-lipid IVA. 3-Deoxy-D-manno-octulosonyl-lipid IV(A) + CMP-3-deoxy-D-manno-octulosonate <=> KDO2-lipid IVA + CMP (R05074, EC 2.4.99.13). Catalysed by 3-deoxy-D-manno-octulosonic-acid transferase: FNB79_02510.
9. KDO2-lipid IVA => Lauroyl-KDO2-lipid IV(A). Dodecanoyl-[acyl-carrier protein] + KDO2-lipid IVA <=> Lauroyl-KDO2-lipid IV(A) + Acyl-carrier protein (R05146, EC 2.3.1.241). Catalysed by Kdo2-lipid IVA lauroyltransferase/acyltransferase: FNB79_10590.
10. Lauroyl-KDO2-lipid IV(A) => KDO2-lipid A. Reaction R05075. No gene is listed for this step.

Further reactions
Octadecanoyl-[acyl-carrier protein] + H. pylori KDO2-lipid IVA <=> Stearoyl-KDO2-lipid IVA + Acyl-carrier protein (R12193, EC 2.3.1.-). Catalysed by Kdo2-lipid IVA lauroyltransferase/acyltransferase: FNB79_10590.
3-Deoxy-D-manno-octulosonyl-lipid IV(A) + CMP-3-deoxy-D-manno-octulosonate <=> Di[3-deoxy-D-manno-octulosonyl]-lipid IV(A) + CMP (R06285, EC 2.4.99.13). Catalysed by 3-deoxy-D-manno-octulosonic-acid transferase: FNB79_02510.
